MapMan bin: Vesicle trafficking > post-Golgi trafficking > vesicle tethering
Species: Oryza brachyantha
Database: MapMan bin assignment (PLAZA 5.0)
Identifier: 22.3.4
Parent bin: Vesicle trafficking > post-Golgi trafficking
Child terms with annotated genes: Vesicle trafficking > post-Golgi trafficking > vesicle tethering > RAB-GTPase activities (39); Vesicle trafficking > post-Golgi trafficking > vesicle tethering > Golgin-mediated tethering (7); Vesicle trafficking > post-Golgi trafficking > vesicle tethering > RAB-GTPase activation (19); Vesicle trafficking > post-Golgi trafficking > vesicle tethering > RAB-GTPase guanyl-nucleotide exchange (1); Vesicle trafficking > post-Golgi trafficking > vesicle tethering > RAB-GTPase membrane association (15); Vesicle trafficking > post-Golgi trafficking > vesicle tethering > RAB5-RAB7-dependent pathway (9); Vesicle trafficking > post-Golgi trafficking > vesicle tethering > TRAPP-II complex-specific components (5); Vesicle trafficking > post-Golgi trafficking > vesicle tethering > TRAPP-III-complex-specific components (3); Vesicle trafficking > post-Golgi trafficking > vesicle tethering > GARP/EARP complexes (6); Vesicle trafficking > post-Golgi trafficking > vesicle tethering > HOPS/CORVET tethering complexes (8)

Vesicle trafficking > post-Golgi trafficking > vesicle tethering > RAB-GTPase activities (39):
- LOC102706475 (ras-related protein Rab7)
- LOC102717086 (ras-related protein RABA5c-like)
- LOC102710353 (ras-related protein Rab2BV-like)
- OB04G21010
- LOC102699437 (ras-related protein Rab7)
- LOC102709912 (ras-related protein RABE1c)
- LOC102711558 (ras-related protein RABA1f-like)
- LOC102709711 (ras-related protein Rab-2-B)
- LOC102706755 (ras-related protein RIC2-like)
- LOC102722437 (ras-related protein RABA1f)
- LOC102708037 (ras-related protein RABF1)
- LOC102702826 (ras-related protein RABC2a)
- OB01G37720
- LOC102714367 (ras-related protein RABC1-like)
- LOC102704286 (ras-related protein RIC1)
- LOC102701742 (ras-related protein RABA5a)
- LOC102719684 (ras-related protein RABA3-like)
- LOC102710588 (ras-related protein RABA2a-like)
- LOC102713810 (ras-related protein Rab2BV)
- LOC102707662 (ras-related protein RABA2a-like)
- LOC102715208 (ras-related protein RABE1c)
- LOC102704008 (ras-related protein RIC1-like)
- LOC102709418 (ras-related protein Rab5A)
- LOC102708706 (ras-related protein RABC1-like)
- LOC102703303 (ras-related protein Rab-2-B)
- LOC102715480 (ras-related protein RGP2)
- LOC102699784 (ras-related protein Rab7-like)
- LOC102706177 (ras-related protein Rab5A-like)
- OB06G25700
- LOC102715089 (GTP-binding protein YPTM2)
- LOC102711017 (ras-related protein RABC2a-like)
- LOC102707978 (ras-related protein RABE1d-like)
- OB09G23740
- LOC102716144 (ras-related protein RABH1b)
- LOC102710873 (GTP-binding protein YPTM1-like)
- LOC102716456 (ras-related protein RIC2-like)
- LOC102722859 (ras-related protein RABA1f)
- LOC102699429 (ras-related protein RGP1)
- LOC102721747 (ras-related protein RABE1c-like)

Vesicle trafficking > post-Golgi trafficking > vesicle tethering > Golgin-mediated tethering (7):
LOC102705266, LOC102709424, LOC102714246, LOC102717899, OB03G38640, OB04G34690, OB08G21390

Vesicle trafficking > post-Golgi trafficking > vesicle tethering > RAB-GTPase activation (19):
LOC102699346, LOC102699432, LOC102703144, LOC102703888, LOC102713408, LOC102715211, LOC102716291, LOC102717268, LOC102718673, LOC102721971, LOC102722240, LOC102722304, OB01G49850, OB03G23030, OB04G17220, OB08G29380, OB09G13510, OB10G23000, OB11G20630

Vesicle trafficking > post-Golgi trafficking > vesicle tethering > RAB-GTPase guanyl-nucleotide exchange (1):
- OB06G29060

Vesicle trafficking > post-Golgi trafficking > vesicle tethering > RAB-GTPase membrane association (15):
- LOC102715097 (guanosine nucleotide diphosphate dissociation inhibitor At5g09550-like)
- OB05G15890
- LOC102706472 (guanosine nucleotide diphosphate dissociation inhibitor 2-like)
- LOC102703156 (PRA1 family protein F3)
- LOC102710406 (PRA1 family protein A1)
- LOC102709036 (PRA1 family protein B2-like)
- LOC102717461 (geranylgeranyl transferase type-2 subunit beta 1-like)
- LOC102710033 (geranylgeranyl transferase type-2 subunit alpha 1)
- LOC102709323 (PRA1 family protein A1-like)
- OB03G40720
- LOC102713688 (PRA1 family protein B2-like)
- OB11G10240
- LOC102704537 (guanosine nucleotide diphosphate dissociation inhibitor 2-like)
- LOC102707772 (guanosine nucleotide diphosphate dissociation inhibitor 2)
- LOC102721927 (PRA1 family protein B1)

Vesicle trafficking > post-Golgi trafficking > vesicle tethering > RAB5-RAB7-dependent pathway (9):
LOC102700824, LOC102704138, LOC102705280, LOC102706177, LOC102708037, LOC102709418, LOC102712093, LOC102721345, OB01G54960

Vesicle trafficking > post-Golgi trafficking > vesicle tethering > TRAPP-II complex-specific components (5):
- LOC102700427 (trafficking protein particle complex II-specific subunit 120 homolog)
- LOC102709155 (uncharacterized LOC102709155)
- LOC102716641 (trafficking protein particle complex II-specific subunit 130 homolog)
- LOC102716719 (trafficking protein particle complex subunit 2-like protein)
- OB10G21800

Vesicle trafficking > post-Golgi trafficking > vesicle tethering > TRAPP-III-complex-specific components (3):
- LOC102703107 (trafficking protein particle complex subunit 8)
- OB02G27640
- OB02G37250

Vesicle trafficking > post-Golgi trafficking > vesicle tethering > GARP/EARP complexes (6):
- LOC102709963 (syndetin)
- OB04G13420
- LOC102704837 (vacuolar protein sorting-associated protein 52 A-like)
- LOC102700113 (vacuolar protein sorting-associated protein 53 A)
- OB03G40530
- LOC102719371 (vacuolar protein sorting-associated protein 52 A)

Vesicle trafficking > post-Golgi trafficking > vesicle tethering > HOPS/CORVET tethering complexes (8):
- LOC102712747 (vacuolar sorting protein 18)
- LOC102702928 (vacuolar protein-sorting-associated protein 33 homolog)
- LOC102715993 (vacuolar protein sorting-associated protein 41 homolog)
- LOC102709462 (vacuolar sorting protein 3)
- OB01G34960
- OB02G11870
- LOC102710113 (vacuolar protein-sorting-associated protein 11 homolog)
- LOC102714903 (vacuolar sorting protein 39)
